CDP-diacylglycerol biosynthesis in Scapholeberis mucronata

Class: Phospholipid metabolism. Proteins placed by automatic annotation (unreviewed entries).

Sub-pathway: CDP-diacylglycerol from sn-glycerol 3-phosphate
Step 3 of 3: phosphatidate cytidylyltransferase (EC 2.7.7.41). Genes: EOG090X06VP (A0A4Y7NK88), EOG090X04NQ (A0A4Y7NLV9)
  a 1,2-diacyl-sn-glycero-3-phosphate + CTP + H(+) = a CDP-1,2-diacyl-sn-glycerol + diphosphate [RHEA:16229]
